Target: Sh2d2a
Organism: Rattus norvegicus (translated from human by orthology)
Evidence: text mining, prediction, high-throughput screens or automatic expansion of pathway diagrams; not curated as such by hand
Identifier: F7FF77

Text-mined or predicted regulation:
- Fgfr1 acts on Sh2d2a [NetworKIN; PMID 17570479]
- Signalling regulators without a cited paper, each acts on Sh2d2a: Ephb2 [Li2012]
- Transcription factors without a cited paper, each regulates transcription of Sh2d2a: A0A8I5ZMQ8, Egr1 [PAZAR, DoRothEA confidence D]; Nfkb1 [ReMap, DoRothEA confidence D]